# Plant reproduction > flowering > autonomous floral-promotion pathway > flowering time factor (FLD)

Organism: Glycine max
Source: MapMan bin assignment (MapMan store resource 533)

Genes assigned to this bin (1):
- FLD (protein FLOWERING LOCUS D)

Identifier: 28.1.2.5
Parent bin: Plant reproduction > flowering > autonomous floral-promotion pathway
